MapMan bin: RNA biosynthesis > RNA polymerase II-dependent transcription > transcription co-activation > MEDIATOR complex > middle module > component MED10
Species: Lotus japonicus
Database: MapMan bin assignment (PLAZA 5.0)
Identifier: 15.3.4.4.2.4
Parent bin: RNA biosynthesis > RNA polymerase II-dependent transcription > transcription co-activation > MEDIATOR complex > middle module

Genes assigned to this bin (2):
- Lj4g0018067
- Lj4g0019040
